Vibrio cholerae O1 biovar El Tor C6709
======================================

Carbohydrate-active enzymes of this genome, by CAZy family (locus or protein name [GenBank protein]).
Taxonomy ID: 686
Lineage: cellular organisms; Bacteria; Pseudomonadati; Pseudomonadota; Gammaproteobacteria; Vibrionales; Vibrionaceae; Vibrio; Vibrio cholerae; Vibrio cholerae O1
Glycoside Hydrolases (GH) in 35 proteins; GlycosylTransferases (GT) in 23 proteins; Polysaccharide Lyases (PL) in 1 proteins; Carbohydrate Esterases (CE) in 5 proteins; Auxiliary Activitys (AA) in 2 proteins; Carbohydrate-Binding Modules (CBM) in 18 proteins

GH1 (1): GTF73_06480 [QJS88702.1]
GH2 (1): GTF73_02775 [QJS88013.1]
GH3 (1): GTF73_10820 (NagZ) [QJS89511.1]
GH4 (1): GTF73_08040 [QJS88991.1]
GH9 (1): GTF73_11195 [QJS89580.1]
GH13 (3): GTF73_09800 (TreC) [QJS89319.1]; GTF73_17840 [QJS90857.1]; GTF73_14905 [QJS90337.1]
GH18+CBM5 (2): GTF73_09040 [QJS90090.1]; GTF73_13915 [QJS90148.1]
GH19+CBM5 (1): GTF73_10455 [QJS89444.1]
GH20 (2): GTF73_03305 [QJS88114.1]; GTF73_11205 [QJS89582.1]
GH23 (3): GTF73_10785 (SltY) [QJS89504.1]; GTF73_10000 (MltF) [QJS89358.1]; GTF73_12005 (MltC) [QJS89727.1]
GH23+CBM50+CBM50+CBM50 (1): GTF73_03215 [QJS88097.1]
GH32 (1): GTF73_16935 [QJS90686.1]
GH36 (2): GTF73_05835 (fragment) [QJS90057.1]; GTF73_05840 (fragment) [QJS88580.1]
GH73 (1): GTF73_03430 (FlgJ) [QJS88139.1]
GH77 (1): GTF73_13855 (MalQ) [QJS90136.1]
GH94 (1): GTF73_11210 [QJS89583.1]
GH102 (1): GTF73_02865 (MltA) [QJS88030.1]
GH103 (1): GTF73_04610 [QJS88347.1]
GH186 (1): GTF73_08020 [QJS88987.1]
GHnc (4): GTF73_14920 [QJS90340.1]; GTF73_07370 [QJS88864.1]; GTF73_04315 (MltG) [QJS88291.1]; GTF73_09615 [QJS89289.1]
GT1 (1): GTF73_02055 [QJS87879.1]
GT2 (2): GTF73_13250 [QJS89921.1]; GTF73_08025 (MdoH) [QJS88988.1]
GT4 (3): GTF73_09720 [QJS90095.1]; GTF73_09745 [QJS89312.1]; GTF73_13095 [QJS89893.1]
GT4+CE4 (1): GTF73_13180 [QJS89907.1]
GT5 (1): GTF73_05660 (GlgA) [QJS88546.1]
GT9 (3): GTF73_13245 [QJS89920.1]; GTF73_13195 (WaaF) [QJS89910.1]; GTF73_13255 [QJS89922.1]
GT19 (1): GTF73_03170 (LpxB) [QJS88088.1]
GT26 (1): GTF73_09710 [QJS89306.1]
GT28 (1): GTF73_02465 (MurG) [QJS87956.1]
GT30 (1): GTF73_13210 [QJS89913.1]
GT32 (1): GTF73_13205 [QJS89912.1]
GT35 (1): GTF73_13850 [QJS90135.1]
GT51 (2): GTF73_01320 [QJS87745.1]; GTF73_11260 (MrcB) [QJS89592.1]
GT119 (2): GTF73_02460 (FtsW) [QJS87955.1]; GTF73_09610 (MrdB) [QJS89288.1]
GT121 (1): GTF73_13190 [QJS89909.1]
GTnc (1): GTF73_13200 (fragment) [QJS89911.1]
PLnc (1): GTF73_09700 [QJS89304.1]
CE4+CBM12+CBM12 (1): GTF73_08060 (CoD) [QJS88995.1]
CE9 (2): GTF73_05420 (NagA) [QJS88500.1]; GTF73_09405 (NagA) [QJS89248.1]
CE11 (1): GTF73_02490 (LpxC) [QJS87961.1]
AA10+CBM5 (1): GTF73_14410 [QJS90241.1]
AA10+CBM73 (1): GTF73_17635 (GbpA) [QJS90817.1]
CBM5+CBM73+GH18 (1): GTF73_04625 [QJS88350.1]
CBM5+GH18 (1): GTF73_17130 [QJS90723.1]
CBM40+GH33+CBMnc+GH33 (1): GTF73_05415 [QJS88499.1]
CBM48+GH13 (2): GTF73_13860 (GlgB) [QJS90137.1]; GTF73_18620 (GlgX) [QJS91007.1]
CBM50 (4): GTF73_14135 [QJS90190.1]; GTF73_11745 [QJS89678.1]; GTF73_00195 [QJS87546.1]; GTF73_11600 (NlpD) [QJS89651.1]